# DNA damage response > nucleotide excision repair (NER) > XPF-ERCC1 DNA repair endonuclease complex

Organism: Hordeum vulgare
Source: MapMan bin assignment (PLAZA 5.0)

DNA damage response > nucleotide excision repair (NER) > XPF-ERCC1 DNA repair endonuclease complex > endonuclease component XPF (1):
- Horvu_MOREX_4H01G552900

DNA damage response > nucleotide excision repair (NER) > XPF-ERCC1 DNA repair endonuclease complex > scaffolding component ERCC1 (1):
Horvu_MOREX_1H01G303100

Identifier: 14.6.4
Parent bin: DNA damage response > nucleotide excision repair (NER)
Child terms with annotated genes: DNA damage response > nucleotide excision repair (NER) > XPF-ERCC1 DNA repair endonuclease complex > endonuclease component XPF (1); DNA damage response > nucleotide excision repair (NER) > XPF-ERCC1 DNA repair endonuclease complex > scaffolding component ERCC1 (1)
